L-methionine biosynthesis via de novo pathway in Luteibacter rhizovicinus DSM 16549

Class: Amino-acid biosynthesis. Proteins placed by automatic annotation (unreviewed entries).

Sub-pathway: L-homoserine from L-aspartate
Step 2 of 3: aspartate-semialdehyde dehydrogenase (EC 1.2.1.11). Genes: asd (BJI69_15420, A0A0G9H6W2)
  L-aspartate 4-semialdehyde + phosphate + NADP(+) = 4-phospho-L-aspartate + NADPH + H(+) [RHEA:24284]
Step 3 of 3: homoserine dehydrogenase (EC 1.1.1.3). Genes: BJI69_02560 (A0A0G9HFK6), BJI69_08805 (A0A1L3ESE7)
  L-homoserine + NAD(+) = L-aspartate 4-semialdehyde + NADH + H(+) [RHEA:15757]
  L-homoserine + NADP(+) = L-aspartate 4-semialdehyde + NADPH + H(+) [RHEA:15761]

Sub-pathway: L-methionine from L-homocysteine (MetE route)
Step 1 of 1: 5-methyltetrahydropteroyltriglutamate--homocysteine S-methyltransferase (EC 2.1.1.14). Genes: metE (BJI69_04050, A0A0G9HCX0)
  5-methyltetrahydropteroyltri-L-glutamate + L-homocysteine = tetrahydropteroyltri-L-glutamate + L-methionine [RHEA:21196]

Sub-pathway: L-methionine from L-homocysteine (MetH route)
Step 1 of 1: methionine synthase (EC 2.1.1.13). Genes: BJI69_01365 (A0A0G9HEI1)
  (6S)-5-methyl-5,6,7,8-tetrahydrofolate + L-homocysteine = (6S)-5,6,7,8-tetrahydrofolate + L-methionine [RHEA:11172]

Not placed at a step:
Other members. Genes: BJI69_02835 (A0A0G9H6L6)
